Organism: Flavobacterium urumqiense. Proteins placed by automatic annotation (unreviewed entries).

Member: 3-deoxy-8-phosphooctulonate synthase (EC 2.5.1.55). Genes: SAMN04488130_11355 (A0A1H6A4J3)
  D-arabinose 5-phosphate + phosphoenolpyruvate + H2O = 3-deoxy-alpha-D-manno-2-octulosonate-8-phosphate + phosphate [RHEA:14053]

Pathway: lipopolysaccharide biosynthesis (bacterial outer membrane biogenesis) in Flavobacterium urumqiense.
